1-deoxy-D-xylulose 5-phosphate biosynthesis in Fragilariopsis cylindrus CCMP1102

Class: Metabolic intermediate biosynthesis. Proteins placed by automatic annotation (unreviewed entries).

Other members. Genes: DXS (FRACYDRAFT_206899, A0A1E7FM24)
